A pathway in Mus musculus.

How the pathway is wired (the order is not curated; it follows the arrows of the diagram):
1. Mtmr2 -> Charcot-Marie-Tooth type 4B syndrome
2. PtdIns(4,5)P2 {P1, P4, P5} => Ins(1,4,5)P3 {P1, P5, P4} + DAG (catalysed by Beta isotypes; Gamma isotypes; Epsilon isotype; Delta isotypes; Eta isotypes; Zeta isotype (Plcb2, Plch1, Plcg1, Plcb1, Phospholipase C, Plcb3, Plcb4, Plcg2, Plce1, Plcd1, Plcd3, Plcd4, Plch2, Plcz1); Rhea 33180)
3. PtdIns(4,5)P2 {P1, P4, P5} => PtdIns(5)P {P5, P1} (catalysed by (4-phosphatase, Pip4p1, Pip4p2); Rhea 12282; PMID 16365287, 29056325)
4. PtdIns(4,5)P2 {P1, P4, P5} => PtdIns(3,4,5)P3 {P3, P4, P5, P1} (catalysed by (Pik3cg, PI-3 kinase I, Pik3cb, Pik3ca, Pik3cd); Rhea 21293)
5. PtdIns(4,5)P2 {P1, P4, P5} => PtdIns(4)P {P4, P1} (catalysed by Ocrl; linked disease: Oculocerebrorenal syndrome of Lowe; Rhea 14426)
6. PtdIns(5)P {P5, P1} => PtdIns(4,5)P2 {P1, P4, P5} (catalysed by (PIP-4 kinase, Pip4k2a, Pip4k2c, Pip4k2b); Rhea 12281; The addition of a third phosphate to obtain PtdIns(4,5)P2 can be performed by two enzymes, which either add the phosphate at the D4 or D5 position in the inositol ring. This last phosphorylation step is depending on where the second phosphphate is located (D5 or D4 repectively). Rephrased from [PMID: 9367159]: "The type I enzyme PIP-4-kinase phosphorylates PtdIns-4-P at the D-5 position (of the inositol ring).The type II enzyme however ( abundant in some tissues), phosphorylates PtdIns-5-P at the D-4 position, and thus should be considered as a 4-OH kinase, or PIP(4)K."; PMID 9367159)
7. PtdIns(5)P {P5, P1} -> PtdIns(3,5)P2 {P1, P5, P3} (dashed line)
8. PtdIns(5)P {P5, P1} -> PtdIns {P1} (dashed line)
9. PtdIns(3,5)P2 {P1, P5, P3} => PtdIns(5)P {P5, P1} (catalysed by MTMRs (Mtmr1, Mtmr10, Mtmr11, Mtmr12, Mtmr2, Mtmr3, Mtmr4, Mtmr6, Mtmr7, MTMR8, Mtmr9, Sbf2, Sbf1), Mtm1)
10. PtdIns(3,5)P2 {P1, P5, P3} -> PtdIns(3)P {P3, P1} (dashed line)
11. PtdIns(3)P {P3, P1} => PtdIns(3,5)P2 {P1, P5, P3} (catalysed by Pikfyve; linked disease: Francois-Neetens fleck corneal dystrophy; Rhea 13610)
12. PtdIns(3)P {P3, P1} + H₂O => PtdIns {P1} + Phosphate (catalysed by Mtm1, Sacm1l, MTMRs (Mtmr1, Mtmr10, Mtmr11, Mtmr12, Mtmr2, Mtmr3, Mtmr4, Mtmr6, Mtmr7, MTMR8, Mtmr9, Sbf2, Sbf1); linked disease: Myotubular myopathy; Rhea 12317)
13. PtdIns(3)P {P3, P1} => PtdIns(3,4)P2 {P4, P1, P3} (catalysed by (PIP-4 kinase, Pip4k2a, Pip4k2c, Pip4k2b); Rhea 17195)
14. PtdIns {P1} -> PtdIns(5)P {P5, P1} (dashed line)
15. PtdIns {P1} => PtdIns(4)P {P4, P1} (catalysed by (4-phosphatase, Pip4p1, Pip4p2); Rhea 55654)
16. PtdIns {P1} + ATP => PtdIns(3)P {P3, P1} + (ADP, H⁺) (catalysed by Pik3c3; Rhea 12710)
17. PtdIns {P1} + Phosphate => PtdIns(3)P {P3, P1} + H₂O (catalysed by (Pik3cg, PI-3 kinase I, Pik3cb, Pik3ca, Pik3cd), (Pik3c2a, PI-3 kinase II, Pik3c2b, Pik3c2g); Rhea 12318)
18. PtdIns(4)P {P4, P1} => PtdIns(4,5)P2 {P1, P4, P5} (catalysed by (Pip5k1a, Pip5k1c, Pip5k1b); Rhea 14427)
19. PtdIns(4)P {P4, P1} => PtdIns {P1} (catalysed by (PIP-4 kinase, Pip4k2a, Pip4k2c, Pip4k2b); Rhea 55653)
20. PtdIns(4)P {P4, P1} => PtdIns(3,4)P2 {P4, P1, P3} (catalysed by (Pik3cg, PI-3 kinase I, Pik3cb, Pik3ca, Pik3cd); Rhea 18375)
21. PtdIns(3,4)P2 {P4, P1, P3} => PtdIns(3,4,5)P3 {P3, P4, P5, P1} (catalysed by (Pip5k1a, Pip5k1c, Pip5k1b); Rhea 25530)
22. PtdIns(3,4)P2 {P4, P1, P3} => PtdIns(4)P {P4, P1} (catalysed by Pten; Rhea 18374; "PTEN protein acts as a phosphatase to dephosphorylate phosphatidylinositol (3,4,5)-trisphosphate (PtdIns (3,4,5)P3 or PIP3)." [https://en.wikipedia.org/wiki/PTEN_(gene)])
23. PtdIns(3,4)P2 {P4, P1, P3} => PtdIns(3)P {P3, P1} (catalysed by (4-phosphatase, Pip4p1, Pip4p2); Rhea 17194)
24. PtdIns(3,4,5)P3 {P3, P4, P5, P1} => PtdIns(4,5)P2 {P1, P4, P5} (catalysed by Pten; Rhea 21294)
25. PtdIns(3,4,5)P3 {P3, P4, P5, P1} => PtdIns(3,4)P2 {P4, P1, P3} (catalysed by Inpp5d; Rhea 25529)

Members (48): Pip5k1a, Pten, Sacm1l, Plcb2, Mtmr1, Pikfyve, Plch1, Pik3c2a, Plcg1, Mtm1, Ocrl, Plcb1, Pik3cg, Pip4p1, Inpp5d, Pip5k1c, Pip4k2a, Pip4k2c, Pip4k2b, Pip4p2, Pip5k1b, Pik3cb, Pik3ca, Pik3cd, Plcb3, Plcb4, Plcg2, Plce1, Plcd1, Plcd3, Plcd4, Plch2, Plcz1, Mtmr10, Mtmr11, Mtmr12, Mtmr2, Mtmr3, Mtmr4, Mtmr6, Mtmr7, Mtmr9, Sbf2, Sbf1, Pik3c2b, Pik3c2g, Pik3c3, Pik3r4

Compounds: PtdIns(5)P, DAG, ATP, H₂O, Phosphate, PtdIns(4,5)P2, PtdIns(3,5)P2, PtdIns, PtdIns(3)P, PtdIns(3,4)P2, PtdIns(4)P, PtdIns(3,4,5)P3, Ins(1,4,5)P3, ADP, H⁺

This is the pathway: Phosphoinositides metabolism
Mus musculus pathway, WikiPathways WP4971
This pathway was inferred from Homo sapiens pathway WP4971.gpml (WP4971_r140665) with a 85.0% conversion rate.
Classified as: Charcot-Marie-Tooth disease type 4B1; Fleck corneal dystrophy; phosphatidylinositol metabolic pathway; centronuclear myopathy; oculocerebrorenal syndrome

Phosphatidylinositols are a family of lipids under the phosphatidylglyceride class. This pathway specifies several metabolic conversions between PIP, PIP2, PIP3 and other metabolites. Phosphorylation sites on the individual metabolites are drawn as states, with the location added as a number.

The main interactions within this pathway are based on Figure 1 of Rusten et al., annotated with biochemical interaction database Rhea, and diseases (depicted in pink) with corresponding OMIM-identifiers. Dashed lines depict proposed interactions which have not been characterized (yet).

Notes on components:
- PtdIns(5)P {P5, P1}: aka phosphatidylinositol 5-phosphate
- PtdIns(5)P {P5, P1}: phosphorylated on position 1 and 5; position 1 connected to DAG.
- PtdIns(5)P {P5, P1}: Localization: Nucleus
- PtdIns(5)P {P5, P1}: Function: Apoptosis
- DAG: Diacylglycerol
- 4-phosphatase: From [https://www.qmul.ac.uk/sbcs/iubmb/enzyme/EC3/1/3/78.html and https://enzyme.expasy.org/EC/3.1.3.78] :"Two pathways exist in mammalian cells to degrade 1-phosphatidyl-1D-myo-inositol 4,5-bisphosphate [PtdIns(4,5)P2] [2]. One is catalysed by this enzyme... The enzyme from human is specific for PtdIns(4,5)P2 as substrate, as it cannot use PtdIns(3,4,5)P3, PtdIns(3,4)P2, PtdIns(3,5)P2, PtdIns5P, PtdIns4P or PtdIns3P [2].In humans, the enzyme is localized to late endosomal/lysosomal membranes [2]." [2]: [PMID: 16365287]
- Sacm1l: Annotation based on Uniprot " Can also catalyze the hydrolysis of phosphatidylinositol 3-phosphate (PtdIns3P)" and EC.3.1.3.64
- PIP-4 kinase: According to Rhea, this is the EC class.
- Mtm1: aka Myotubularin; gene name given in Fig. 1 of [PMID:16554828].
- PtdIns(4,5)P2 {P1, P4, P5}: phosphatidylinositol 4,5-bisphosphate
- PtdIns(4,5)P2 {P1, P4, P5}: Localization: Plasma membrane, Nucleus
- PtdIns(4,5)P2 {P1, P4, P5}: Function: Endocytosis, cytoskeletal dynamics
- Inpp5d: EC:3.1.3.86. Annotated based on caption of Fig. 1 [PMID:16554828] and "Src homology 2 (SH2) domain containing inositol polyphosphate 5-phosphatase 1 (SHIP1)" [https://en.wikipedia.org/wiki/INPP5D]
- Pip5k1c: "PIP5Kγ, has three splicing variance; PIP5Kγ635, PIP5γ661, and PIP5Kγ687, making it one of the key regulators for producing PI(4,5)P2" [https://en.wikipedia.org/wiki/Phosphatidylinositol-4-phosphate_5-_kinases_(PIP5K)_in_neuronal_development]
- PtdIns(3,5)P2 {P1, P5, P3}: phosphorylated on position 1, 3 and 5; position 1 connected to DAG.
- PtdIns(3,5)P2 {P1, P5, P3}: Localization: Endosomes
- PtdIns(3,5)P2 {P1, P5, P3}: Function: Osmotic stress responses, signaling, vacuole homeostasis
- PtdIns {P1}: phosphorylated on position 1; position 1 connected to DAG.
- PtdIns(3)P {P3, P1}: phosphorylated on position 1 and 3; position 1 connected to DAG.
- PtdIns(3)P {P3, P1}: Localization: Endosomes
- PtdIns(3)P {P3, P1}: Function: Endocytic membrane traffic, autophagy, phagosome maturation
- PtdIns(3,4)P2 {P4, P1, P3}: phosphorylated on position 1, 3 and 4; position 1 connected to DAG.
- PtdIns(3,4)P2 {P4, P1, P3}: Localization: Plasma membrane
- PtdIns(3,4)P2 {P4, P1, P3}: Function: Signaling, phagocyte oxidase, cytoskeletal dynamics
- PtdIns(4)P {P4, P1}: phosphorylated on position 1 and 4; position 1 connected to DAG.
- PtdIns(4)P {P4, P1}: Localization: Golgi
- PtdIns(4)P {P4, P1}: Function: Golgi-to-PM traffic
- PtdIns(3,4,5)P3 {P3, P4, P5, P1}: phosphorylated on position 1, 3, 4 and 5; position 1 connected to DAG.
- PtdIns(3,4,5)P3 {P3, P4, P5, P1}: Localization: Plasma membrane
- PtdIns(3,4,5)P3 {P3, P4, P5, P1}: Function: Signaling, cytoskeletal dynamics
- Ins(1,4,5)P3 {P1, P5, P4}: phosphorylated on position 1,4 and 5.
- Sbf2: aka Myotubularin-related protein 13
- Sbf1: aka Myotubularin-related protein 5
- PI-3 kinase II: See also https://en.wikipedia.org/wiki/Class_II_PI_3-kinases
Literature for components:
- 4-phosphatase: PMID 16365287
- Pten: PMID 29056325
- Inpp5d: PMID 10716940
- Pik3r4: PMID 18215151
References:
- Malek M et al. (2017) PTEN Regulates PI(3,4)P2Signaling Downstream of Class I PI3K. Mol Cell. PMID 29056325
- Backer JM (2008) The regulation and function of Class III PI3Ks:novel roles for Vps34. Biochem J. PMID 18215151
- Bolino A et al. (2000) Charcot-Marie-Tooth type 4B is caused by mutations in the gene encoding myotubularin-related protein-2. Nat Genet. PMID 10802647
- Laporte J et al. (1996) A gene mutated in X-linked myotubular myopathy definesa new putative tyrosine phosphatase family conserved in yeast. Nat Genet. PMID 8640223
- Li S et al. (2005) Mutations in PIP5K3 are associated with François-Neetens mouchetée fleck corneal dystrophy. Am J Hum Genet. PMID 15902656
- Rohrschneider LR et al. (2000) Structure, function, and biology of SHIP proteins. Genes Dev. PMID 10716940
- Poli A et al. (2019) Phosphatidylinositol 5 Phosphate (PI5P): From Behind the Scenes to the Front (Nuclear) Stage. Int J Mol Sci. PMID 31035587
- Rameh LE et al. (1997) A new pathway for synthesis of phosphatidylinositol-4,5-bisphosphate. Nature. PMID 9367159
- Rusten TE et al. (2006) Analyzing phosphoinositides and their interacting proteins. Nat Methods. PMID 16554828
- Ungewickell A et al. . PMID 16365287